Organism: Tarenaya hassleriana
Source: MapMan bin assignment (PLAZA 5.0)

Decarboxylase (2):
THA.LOC104811774, THA.LOC104817775

MapMan bin: Lipid metabolism > glycerolipid biosynthesis > phosphatidylethanolamine > extramitochondrial phosphatidylserine decarboxylation pathway
Identifier: 5.2.4.2
Parent bin: Lipid metabolism > glycerolipid biosynthesis > phosphatidylethanolamine
Child terms with annotated genes: Lipid metabolism > glycerolipid biosynthesis > phosphatidylethanolamine > extramitochondrial phosphatidylserine decarboxylation pathway > phosphatidylserine decarboxylase (2)
